Path2Models BMID000000140564: Carbon fixation in photosynthetic organisms
Organism: Phytophthora infestans (strain T30-4)
17 reactions and 20 genes.
The model assigns no subsystems; reactions are grouped by the KEGG pathway of their KEGG reaction, so a group may be only a fragment of its pathway. Arrows are two-way because the pipeline did not curate directions.

reaction | equation | compartment | EC | gene rule | PMID
MNXR2184_i: D-fructose-1,6-bisphosphate D-glyceraldehyde-3-phosphate-lyase (glycerone-phosphate-forming) | D-fructofuranose 1,6-bisphosphate(4-) ⇌ D-glyceraldehyde 3-phosphate + glycerone phosphate | intracellular | 4.1.2.13 | PITG_02785 | -
MNXR2549_i: D-glyceraldehyde-3-phosphate:NAD+ oxidoreductase (phosphorylating) | H(+) + NADH(2-) + 3-phosphonato-D-glyceroyl phosphate(4-) ⇌ D-glyceraldehyde 3-phosphate + NAD(+) + phosphate | intracellular | 1.2.1.12, 1.2.1.13, 1.2.1.59 | PITG_01940 or PITG_16047 | -
MNXR5115_i: D-glyceraldehyde-3-phosphate aldose-ketose-isomerase | glycerone phosphate ⇌ D-glyceraldehyde 3-phosphate | intracellular | 5.3.1.1 | PITG_13116 or PITG_16048 | -
MNXR56324_i: Sedoheptulose-7-phosphate:D-glyceraldehyde-3-phosphate glycolaldehyde transferase | sedoheptulose 7-phosphate(2-) + D-glyceraldehyde 3-phosphate ⇌ D-xylulose 5-phosphate(2-) + D-ribose 5-phosphate | intracellular | 2.2.1.1 | PITG_01752 | -
MNXR55894_i: D-ribose-5-phosphate aldose-ketose-isomerase | D-ribulose 5-phosphate(2-) ⇌ D-ribose 5-phosphate | intracellular | 5.3.1.20, 5.3.1.6 | PITG_04665 | -
MNXR4653_i: D-Ribulose-5-phosphate 3-epimerase | D-xylulose 5-phosphate(2-) ⇌ D-ribulose 5-phosphate(2-) | intracellular | 5.1.3.1 | PITG_03992 or PITG_20687 | -
MNXR35646_i: D-Fructose 6-phosphate:D-glyceraldehyde-3-phosphate glycolaldehyde transferase | D-xylulose 5-phosphate(2-) + D-erythrose 4-phosphate(2-) ⇌ D-glyceraldehyde 3-phosphate + beta-D-fructofuranose 6-phosphate(2-) | intracellular | 2.2.1.1 | PITG_01752 | -
MNXR2550_i: D-glyceraldehyde-3-phosphate:NADP+ oxidoreductase (phosphorylating) | H(+) + 3-phosphonato-D-glyceroyl phosphate(4-) + NADPH ⇌ NADP(+) + D-glyceraldehyde 3-phosphate + phosphate | intracellular | 1.2.1.13, 1.2.1.59 | PITG_01940 or PITG_16047 | -
MNXR3471_i: (S)-Malate:NADP+ oxidoreductase(oxaloacetate-decarboxylating) | CO(2) + pyruvate + NADPH ⇌ NADP(+) + (S)-malate | intracellular | 1.1.1.38, 1.1.1.39, 1.1.1.40, 4.1.1.3 | PITG_17753 | -
MNXR3464_i: (S)-malate:NAD+ oxidoreductase | H(+) + NADH(2-) + oxaloacetate ⇌ NAD(+) + (S)-malate | intracellular | 1.1.1.299, 1.1.1.37, 1.1.1.38 | PITG_13614 or PITG_15476 | -
MNXR3470_i: (S)-malate:NAD+ oxidoreductase (decarboxylating) | NAD(+) + (S)-malate ⇌ NADH(2-) + CO(2) + pyruvate | intracellular | 1.1.1.38, 1.1.1.39, 1.1.1.40, 4.1.1.3 | PITG_17753 | -
MNXR32635_i: L-Alanine:2-oxoglutarate aminotransferase | pyruvate + L-glutamate ⇌ 2-oxoglutarate + L-alanine zwitterion | intracellular | 2.6.1.2 | PITG_03593 or PITG_03599 or PITG_11474 or PITG_02256 | -
MNXR32641_i: L-Aspartate:2-oxoglutarate aminotransferase | oxaloacetate + L-glutamate ⇌ 2-oxoglutarate + L-aspartate(1-) | intracellular | 2.6.1.1 | PITG_02256 or PITG_03593 or PITG_03599 | -
MNXR4389_i: ATP:pyruvate,phosphate phosphotransferase | pyruvate + ATP + phosphate ⇌ H(+) + diphosphate(3-) + AMP + phosphoenolpyruvate | intracellular | 2.7.9.1 | PITG_03724 | -
MNXR39683_i: D-Fructose-1,6-bisphosphate 1-phosphohydrolase | H2O + D-fructofuranose 1,6-bisphosphate(4-) ⇌ beta-D-fructofuranose 6-phosphate(2-) + phosphate | intracellular | 3.1.3.11 | PITG_02038 or PITG_03598 | -
MNXR2186_i: Sedoheptulose 1,7-bisphosphate D-glyceraldehyde-3-phosphate-lyase | D-erythrose 4-phosphate(2-) + glycerone phosphate ⇌ sedoheptulose 1,7-bisphosphate(4-) | intracellular | 4.1.2.-, 4.1.2.13 | PITG_02785 | -
MNXR4189_i: ATP:3-phospho-D-glycerate 1-phosphotransferase | 3-phosphonato-D-glyceroyl phosphate(4-) + ADP ⇌ 3-phospho-D-glycerate + ATP | intracellular | 2.7.2.3 | PITG_09402 | -